One subsystem of Gut microbiome atlas model msp_0550, a genome-scale metabolic model of unclassified Lachnospiraceae (metagenomic species pangenome msp_0550): 15 reactions.
The model file names no subsystems; reactions are grouped by the subsystem or pathway that their identifiers have in BiGG, VMH, KEGG or MetaCyc, so a group may be only a fragment of its pathway.

1. 2-Hydroxybutane-1,2,4-tricarboxylate 2-oxoglutarate-lyase, EC 2.3.3.14, 4.1.3.21
   H2O + Acetyl-CoA + 2-Oxoglutarate => CoA + H+ + Homocitrate  (cytosol)

2. L-2-Aminoadipate:2-oxoglutarate aminotransferase, EC 2.6.1.39
   2-Oxoglutarate + L-2-Aminoadipate <=> L-Glutamate + 2-Oxoadipate  (cytosol)

3. Acetyl-L,L-diaminopimelate aminotransferase, EC 2.6.1.-
   2-Oxoglutarate + N-acetyl-LL-2,6-diaminopimelate <=> L-Glutamate + L-2-Acetamido-6-oxopimelate  (cytosol)

4. N-Succinyl-L-2,6-diaminoheptanedioate:2-ocoglytarate, EC 2.6.1.17
   2-Oxoglutarate + N-Succinyl-L-2,6-diaminopimelate <=> L-Glutamate + N-Succinyl-L-2-amino-6-oxopimelate  (cytosol)

5. Acetyl-CoA:L-2,3,4,5-tetrahydrodipicolinate N2-acetyltransferase, EC 2.3.1.89
   H2O + Acetyl-CoA + tetrahydrodipicolinate <=> CoA + L-2-Acetamido-6-oxopimelate  (cytosol)

6. N6-Acetyl-LL-2,6-diaminoheptanedioate amidohydrolase, EC 3.5.1.47
   H2O + N-acetyl-LL-2,6-diaminopimelate => Acetate + LL-2,6-Diaminopimelate  (cytosol)

7. N-Succinyl-LL-2,6-diaminoheptanedioate amidohydrolase, EC 3.5.1.18
   H2O + N-Succinyl-L-2,6-diaminopimelate <=> Succinate + LL-2,6-Diaminopimelate  (cytosol)

8. LL-2,6-Diaminoheptanedioate 2-epimerase, EC 5.1.1.7
   LL-2,6-Diaminopimelate <=> meso-2,6-Diaminopimelate  (cytosol)

9. meso-2,6-Diaminoheptanedioate carboxy-lyase, EC 4.1.1.20
   H+ + meso-2,6-Diaminopimelate => CO2 + L-Lysine  (cytosol)

10. meso-2,6-diaminoheptanedioate:NADP+ oxidoreductase (deaminating), EC 1.4.1.16
   H2O + NADP + meso-2,6-Diaminopimelate <=> NADPH + NH3 + H+ + L-2-Amino-6-oxopimelate  (cytosol)

11. UDP-N-acetylmuramoyl-L-alanyl-D-glutamate:meso-2,6-, EC 6.3.2.13
   ATP + meso-2,6-Diaminopimelate + UDP-N-acetylmuramoyl-L-alanyl-D-glutamate => ADP + Phosphate + H+ + UDP-N-acetylmuramoyl-L-alanyl-D-gamma-glutamyl-meso-2-6-diaminopimelate  (cytosol)

12. UDP-N-acetylmuramoyl-L-alanyl-D-glutamyl-meso-2,6-, EC 6.3.2.10, 6.3.2.15
   ATP + Ala-Ala + UDP-N-acetylmuramoyl-L-alanyl-D-gamma-glutamyl-meso-2-6-diaminopimelate => ADP + Phosphate + H+ + UDP-N-acetylmuramoyl-L-alanyl-D-glutamyl-6-carboxy-L-lysyl-D-alanyl- D-alanine  (cytosol)

13. LL-2,6-diaminoheptanedioate:2-oxoglutarate aminotransferase, EC 2.6.1.83
   2-Oxoglutarate + LL-2,6-Diaminopimelate => H2O + L-Glutamate + H+ + tetrahydrodipicolinate  (cytosol)

14. 2,3,4,5-Tetrahydrodipicolinate:NAD+ oxidoreductase, EC 1.3.1.26
   NAD + tetrahydrodipicolinate <=> NADH + H+ + Dihydrodipicolinate  (cytosol)

15. 2,3,4,5-Tetrahydrodipicolinate:NADP+ oxidoreductase, EC 1.3.1.26
   NADP + tetrahydrodipicolinate <=> NADPH + H+ + Dihydrodipicolinate  (cytosol)

Subsystem: Lysine biosynthesis